A KEGG organism pathway
Organism: Acinetobacter lanii (Prokaryotes > Bacteria > other Gammaproteobacteria > Acinetobacter)
Genes are placed on KEGG's reference pathway by orthology. The organism may not use every step.

[Reaction sequence 1 (genes listed for only part of it)]
Step 1: D-Glyceraldehyde 3-phosphate + Pyruvate <=> 1-Deoxy-D-xylulose 5-phosphate. Pyruvate + D-Glyceraldehyde 3-phosphate <=> 1-Deoxy-D-xylulose 5-phosphate + CO2 (R05636, EC 2.2.1.7). Catalysed by 1-deoxy-D-xylulose-5-phosphate synthase: dxs (G8D99_01740).
Step 2: 1-Deoxy-D-xylulose 5-phosphate => 2-C-Methyl-D-erythritol 4-phosphate. 2-C-Methyl-D-erythritol 4-phosphate + NADP+ <=> 1-Deoxy-D-xylulose 5-phosphate + NADPH + H+ (R05688, EC 1.1.1.267). Catalysed by 1-deoxy-D-xylulose-5-phosphate reductoisomerase: G8D99_07075.
Step 3: 2-C-Methyl-D-erythritol 4-phosphate => 4-(Cytidine 5'-diphospho)-2-C-methyl-D-erythritol. 2-C-Methyl-D-erythritol 4-phosphate + CTP <=> 4-(Cytidine 5'-diphospho)-2-C-methyl-D-erythritol + Diphosphate (R05633, EC 2.7.7.60). Catalysed by 2-C-methyl-D-erythritol 4-phosphate cytidylyltransferase: G8D99_06845.
Step 4: 4-(Cytidine 5'-diphospho)-2-C-methyl-D-erythritol => 2-Phospho-4-(cytidine 5'-diphospho)-2-C-methyl-D-erythritol. 4-(Cytidine 5'-diphospho)-2-C-methyl-D-erythritol + ATP <=> 2-Phospho-4-(cytidine 5'-diphospho)-2-C-methyl-D-erythritol + ADP (R05634, EC 2.7.1.148). Catalysed by 4-diphosphocytidyl-2-C-methyl-D-erythritol kinase: ispE (G8D99_11195).
Step 5: 2-Phospho-4-(cytidine 5'-diphospho)-2-C-methyl-D-erythritol => 2-C-Methyl-D-erythritol 2,4-cyclodiphosphate. 2-Phospho-4-(cytidine 5'-diphospho)-2-C-methyl-D-erythritol <=> 2-C-Methyl-D-erythritol 2,4-cyclodiphosphate + CMP (R05637, EC 4.6.1.12). Catalysed by 2-C-methyl-D-erythritol 2,4-cyclodiphosphate synthase: ispF (G8D99_09130).
Step 6: 2-C-Methyl-D-erythritol 2,4-cyclodiphosphate => 1-Hydroxy-2-methyl-2-butenyl 4-diphosphate. 2-C-Methyl-D-erythritol 2,4-cyclodiphosphate + 2 Reduced ferredoxin <=> 1-Hydroxy-2-methyl-2-butenyl 4-diphosphate + H2O + 2 Oxidized ferredoxin (R08689, EC 1.17.7.1). Catalysed by (E)-4-hydroxy-3-methylbut-2-enyl-diphosphate synthase: ispG (G8D99_02500). Alternatively: 1-Hydroxy-2-methyl-2-butenyl 4-diphosphate + H2O + Oxidized flavodoxin <=> 2-C-Methyl-D-erythritol 2,4-cyclodiphosphate + Reduced flavodoxin (R10859, EC 1.17.7.3). Catalysed by (E)-4-hydroxy-3-methylbut-2-enyl-diphosphate synthase: ispG.
Step 7: 1-Hydroxy-2-methyl-2-butenyl 4-diphosphate => Isopentenyl diphosphate. 1-Hydroxy-2-methyl-2-butenyl 4-diphosphate + 2 Reduced ferredoxin + 2 H+ <=> Isopentenyl diphosphate + 2 Oxidized ferredoxin + H2O (R05884, EC 1.17.7.4). Catalysed by 4-hydroxy-3-methylbut-2-en-1-yl diphosphate reductase: ispH (G8D99_13810).
Step 8: Isopentenyl diphosphate <=> Dimethylallyl diphosphate. Reaction R01123. No gene is listed for this step.

[Reaction sequence 2 (genes listed for only part of it)]
Step 1: Dimethylallyl diphosphate + Isopentenyl diphosphate => Geranyl diphosphate. Dimethylallyl diphosphate + Isopentenyl diphosphate <=> Diphosphate + Geranyl diphosphate (R01658, EC 2.5.1.1). Catalysed by farnesyl diphosphate synthase: G8D99_03935.
Step 2: Geranyl diphosphate + Isopentenyl diphosphate => trans,trans-Farnesyl diphosphate. Geranyl diphosphate + Isopentenyl diphosphate <=> Diphosphate + trans,trans-Farnesyl diphosphate (R02003, EC 2.5.1.10). Catalysed by farnesyl diphosphate synthase: G8D99_03935.
Step 3: trans,trans-Farnesyl diphosphate + Isopentenyl diphosphate => Geranylgeranyl diphosphate. Reaction R02061. No gene is listed for this step.

[Further reactions]
- Acetyl-CoA <=> Acetoacetyl-CoA. 2 Acetyl-CoA <=> CoA + Acetoacetyl-CoA (R00238, EC 2.3.1.9). Catalysed by acetyl-CoA C-acetyltransferase: G8D99_02790, G8D99_08660, G8D99_09295, G8D99_12330.
- 1-Hydroxy-2-methyl-2-butenyl 4-diphosphate => Dimethylallyl diphosphate. Dimethylallyl diphosphate + 2 Oxidized ferredoxin + H2O <=> 1-Hydroxy-2-methyl-2-butenyl 4-diphosphate + 2 Reduced ferredoxin + 2 H+ (R08210, EC 1.17.7.4). Catalysed by 4-hydroxy-3-methylbut-2-en-1-yl diphosphate reductase: ispH.
- trans,trans-Farnesyl diphosphate => di-trans,poly-cis-Undecaprenyl diphosphate. trans,trans-Farnesyl diphosphate + 8 Isopentenyl diphosphate <=> di-trans,poly-cis-Undecaprenyl diphosphate + 8 Diphosphate (R06447, EC 2.5.1.31). Catalysed by undecaprenyl diphosphate synthase: uppS (G8D99_07065).
- trans,trans-Farnesyl diphosphate => all-trans-Octaprenyl diphosphate. trans,trans-Farnesyl diphosphate + 5 Isopentenyl diphosphate <=> all-trans-Octaprenyl diphosphate + 5 Diphosphate (R09248, EC 2.5.1.90). Catalysed by octaprenyl-diphosphate synthase: G8D99_11340.

[Compounds on the reference map, across all species]
Pyruvate; Acetyl-CoA; D-Glyceraldehyde 3-phosphate; Isopentenyl diphosphate; Dimethylallyl diphosphate; Acetoacetyl-CoA; Geranyl diphosphate; Geranylgeranyl diphosphate; (S)-3-Hydroxy-3-methylglutaryl-CoA; (R)-Mevalonate; trans,trans-Farnesyl diphosphate; (R)-5-Phosphomevalonate; (2E,6E)-Farnesol; (R)-5-Diphosphomevalonate; all-trans-Hexaprenyl diphosphate; cis-1,4-Polyisoprene; 2-trans,6-trans-Farnesal; all-trans-Nonaprenyl diphosphate; all-trans-Octaprenyl diphosphate; all-trans-Heptaprenyl diphosphate; Protein C-terminal S-farnesyl-L-cysteine; di-trans,poly-cis-Undecaprenyl diphosphate; Protein C-terminal S-farnesyl-L-cysteine methyl ester; Phytyl diphosphate; ditrans,polycis-Polyprenyl diphosphate; Polyprenol; 2-C-Methyl-D-erythritol 4-phosphate; 4-(Cytidine 5'-diphospho)-2-C-methyl-D-erythritol; 2-Phospho-4-(cytidine 5'-diphospho)-2-C-methyl-D-erythritol; 1-Deoxy-D-xylulose 5-phosphate; 2-C-Methyl-D-erythritol 2,4-cyclodiphosphate; 1-Hydroxy-2-methyl-2-butenyl 4-diphosphate; Isoprene; 2-cis,6-trans-Farnesyl diphosphate; all-trans-Decaprenyl diphosphate; trans,octacis-Decaprenyl diphosphate; Farnesylcysteine; 2-cis,6-cis-Farnesyl diphosphate; tritrans,heptacis-Undecaprenyl diphosphate; trans,polycis-Polyprenyl diphosphate; S-Farnesyl protein; trans,trans-Farnesyl phosphate; Isopentenyl phosphate; (R)-Mevalonate 3-phosphate; (R)-Mevalonate 3,5-bisphosphate; trans-Anhydromevalonate 5-phosphate

The pathway described above: Terpenoid backbone biosynthesis - Acinetobacter lanii
KEGG pathway alj00900
Class: Metabolism > Metabolism of terpenoids and polyketides

Terpenoids, also known as isoprenoids, are a large class of natural products consisting of isoprene (C5) units. There are two biosynthetic pathways, the mevalonate pathway and the non-mevalonate pathway or the MEP/DOXP pathway, for the terpenoid building blocks: isopentenyl diphosphate (IPP) and dimethylallyl diphosphate (DMAPP). The action of prenyltransferases then generates higher-order building blocks: geranyl diphosphate (GPP), farsenyl diphosphate (FPP), and geranylgeranyl diphosphate (GGPP), which are the precursors of monoterpenoids (C10), sesquiterpenoids (C15), and diterpenoids (C20), respectively. Condensation of these building blocks gives rise to the precursors of sterols (C30) and carotenoids (C40). The MEP/DOXP pathway is absent in higher animals and fungi, but in green plants the MEP/DOXP and mevalonate pathways co-exist in separate cellular compartments. The MEP/DOXP pathway, operating in the plastids, is responsible for the formation of essential oil monoterpenes and linalyl acetate, some sesquiterpenes, diterpenes, and carotenoids and phytol. The mevalonate pathway, operating in the cytosol, gives rise to triterpenes, sterols, and most sesquiterpenes.

[Related pathways]
- Glycolysis / Gluconeogenesis; Ubiquinone and other terpenoid-quinone biosynthesis; Cysteine and methionine metabolism
